Glycine betaine biosynthesis III

Organism: Quercus lobata
Source: Plant Reactome R-QLO-1119579

Inferred computationally, by protein orthology, from the curated rice pathway; names of forms and residue numbers follow that pathway's proteins.

Parent pathway: Amino acid biosynthesis

Steps:

Step 1. betaine-aldehyde dehydrogenase
BETALD + NAD+ + H2O → BET + NADH
Compartment: chloroplast
Enzyme or catalyst: Homologues of BADH2, betaine-aldehyde dehydrogenase (NAD+) activity (EC 1.2.1.8)
Where:
  BETALD = betaine aldehyde
  BET = glycine betaine
  Homologues of BADH2 = any of LOC115964199, LOC115976742

Participating genes (2): LOC115964199, LOC115976742